Reactions with no subsystem in Cryptosporidium hominis TU502 (part 2 of 2)
Subsystem of Path2Models BMID000000141970, a genome-scale metabolic model of Cryptosporidium hominis TU502. It holds 183 reactions and 96 genes.

105. ATP:nucleoside-diphosphate phosphotransferase (MNXR8314_i), EC 2.7.4.6
   H(+) + ATP + ribonucleoside diphosphate <-> ribonucleoside triphosphate + ADP  (intracellular)
   Genes: MetaCyc_CHRO_40219_MONOMER or MetaCyc_CHRO_50237_MONOMER
   KEGG R00331

106. 2'-Deoxyribonucleoside triphosphate:oxydized-thioredoxin 2'-oxidoreductase (MNXR7456_i), EC 1.17.4.2
   thioredoxin + ribonucleoside triphosphate <-> thioredoxin disulfide + H2O + 2'-deoxyribonucleoside triphosphate  (intracellular)
   Genes: MetaCyc_CHRO_60090_MONOMER or MetaCyc_CHRO_60091_MONOMER
   KEGG R04315

107. TRNA-ISOPENTENYLTRANSFERASE-RXN
   a tRNA: + delta3-isopentenyl-PP: C5H12O7P2 <-> a tRNA containing N6-dimethylallyladenosine + diphosphate(3-)  (intracellular)
   Genes: MetaCyc_CHRO_60293_MONOMER

108. OPPSYN-RXN
   an all-trans-polyisoprenyl diphosphate + delta3-isopentenyl-PP: C5H12O7P2 <-> an all-trans-polyisoprenyl diphosphate + diphosphate(3-)  (intracellular)
   Genes: MetaCyc_CHRO_40285_MONOMER

109. 2.5.1.21-RXN (_2.5.1.21-RXN)
   2 Farnesyl diphosphate <-> presqualene diphosphate + diphosphate(3-)  (intracellular)
   Genes: MetaCyc_CHRO_60290_MONOMER

110. MNXR64217_i, EC 2.5.1.-
   diphosphate(3-) + a di-trans, poly-cis-polyisoprenyl diphosphate <-> a di-trans, poly-cis-polyisoprenyl diphosphate + Isopentenyl diphosphate  (intracellular)

111. MNXR61978_i, EC 2.3.1.48
   acetyl-CoA(4-) + MNXM94345_i <-> an acetylated histone + CoA  (intracellular)
   Genes: MetaCyc_CHRO_60300_MONOMER or MetaCyc_CHRO_30361_MONOMER

112. MNXR38024_i, EC 2.3.1.189
   H(+) + CoA + mycothiol <-> acetyl-CoA(4-) + desacetylmycothiol  (intracellular)

113. MNXR22522_i
   2 H2O + acetyl-CoA(4-) <-> 5 H(+) + CoA + glyoxylate  (intracellular)

114. GLUCOSAMINE1PACETYL-RXN
   alpha-D-glucosamine 1-phosphate(1-) + acetyl-CoA(4-) <-> N-acetyl-alpha-D-glucosamine 1-phosphate(2-) + CoA  (intracellular)

115. MNXR64189_i, EC 1.3.5.1
   succinate(2-) + L-glutamine residue <-> an ubiquinol + fumarate(2-)  (intracellular)

116. MNXR52112_i, EC 1.3.5.4
   succinate(2-) + a menaquinone <-> a menaquinol + fumarate(2-)  (intracellular)

117. MNXR52452_i, EC 1.1.5.4
   a menaquinol + oxaloacetate <-> a menaquinone + (S)-malate  (intracellular)
   Genes: MetaCyc_CHRO_80050_MONOMER

118. MNXR37177_i, EC 1.1.5.4
   a quinone + (S)-malate <-> a quinol + oxaloacetate  (intracellular)
   Genes: MetaCyc_CHRO_80050_MONOMER

119. RXN-3781
   (S)-malate <-> oxaloacetate  (intracellular)
   Genes: MetaCyc_CHRO_50314_MONOMER

120. MNXR2316_i, EC 6.3.3.2
   (6R)-5,10-methenyltetrahydrofolate + ADP + phosphate <-> (6S)-5-formyltetrahydrofolate(2-) + ATP  (intracellular)

121. MNXR2272_i
   H2O + (6R)-5,10-methenyltetrahydrofolate <-> H(+) + (6S)-5-formyltetrahydrofolate(2-)  (intracellular)
   Genes: MetaCyc_CHRO_80306_MONOMER or MetaCyc_CHRO_80302_MONOMER

122. MNXR49336_i, EC 5.2.1.8
   peptidylproline (ω = 180) <-> peptidylproline (ω = 0)  (intracellular)
   Genes: MetaCyc_CHRO_80184_MONOMER

123. MNXR17109_i, EC 5.-.-.-
   GDP-4-dehydro-6-deoxy-alpha-D-mannose(2-) <-> GDP-4-dehydro-6-L-deoxygalactose  (intracellular)
   Genes: MetaCyc_CHRO_40292_MONOMER

124. MNXR20028_i, EC 4.2.99.18
   a 3'-terminal unsaturated sugar + a 5'-phosphopolynucleotide <-> a DNA containing abasic site  (intracellular)
   Genes: MetaCyc_CHRO_20012_MONOMER or MetaCyc_CHRO_70202_MONOMER

125. MNXR444_i, EC 4.2.1.3
   H2O + cis-aconitate(3-) <-> D-threo-isocitrate(3-)  (intracellular)

126. MNXR61854_i, EC 4.1.3.3
   pyruvate + N-acetyl-alpha-D-mannosamine <-> N-acetylneuraminate  (intracellular)

127. RXN0-1021
   GTP + H2O <-> GDP(2-) + phosphate  (intracellular)
   Genes: MetaCyc_CHRO_50205_MONOMER or MetaCyc_CHRO_40462_MONOMER

128. MNXR63988_i, EC 1.17.4.-
   H2O + dGDP + an oxidized NrdH glutaredoxin-like protein <-> GDP(2-) + a reduced NrdH glutaredoxin-like protein  (intracellular)

129. MNXR63987_i, EC 1.17.4.-
   H2O + dADP + an oxidized NrdH glutaredoxin-like protein <-> ADP + a reduced NrdH glutaredoxin-like protein  (intracellular)

130. MNXR63986_i, EC 1.17.4.-
   UDP + a reduced NrdH glutaredoxin-like protein <-> H2O + dUDP + an oxidized NrdH glutaredoxin-like protein  (intracellular)

131. MNXR62119_i, EC 1.17.4.-
   CDP + an oxidized NrdH glutaredoxin-like protein <-> H2O + dCDP + a reduced NrdH glutaredoxin-like protein  (intracellular)

132. MNXR63277_i, EC 2.4.1.132
   H(+) + a mannosyl-(N-acetylglucosaminyl)2-diphosphodolichol + GDP-alpha-D-mannose <-> H(+) + a (mannosyl)2-(N-acetylglucosaminyl)2-diphosphodolichol + GDP(2-)  (intracellular)

133. MNXR63278_i, EC 2.4.1.257
   H(+) + a (mannosyl)2-(N-acetylglucosaminyl)2-diphosphodolichol + GDP-alpha-D-mannose <-> H(+) + a (mannosyl)3-(N-acetylglucosaminyl)2-diphosphodolichol + GDP(2-)  (intracellular)

134. MNXR63279_i, EC 2.4.1.131
   2 H(+) + a (mannosyl)3-(N-acetylglucosaminyl)2-diphosphodolichol + 2 GDP-alpha-D-mannose <-> 2 H(+) + a (mannosyl)5-(N-acetylglucosaminyl)2-diphosphodolichol + 2 GDP(2-)  (intracellular)

135. MNXR22698_i, EC 2.4.1.258
   H(+) + a (mannosyl)6-(N-acetylglucosaminyl)2-diphosphodolichol + a dolichyl phosphate <-> a (mannosyl)5-(N-acetylglucosaminyl)2-diphosphodolichol + a dolichyl β-D-mannosyl phosphate  (intracellular)

136. RXN-5465
   (mannosyl)4-(N-acetylglucosaminyl)2-diphosphodolichol: C120H200N2O37P2 + GDP-alpha-D-mannose <-> a (mannosyl)5-(N-acetylglucosaminyl)2-diphosphodolichol + GDP(2-)  (intracellular)

137. MNXR61591_i, EC 2.4.1.83
   H(+) + a dolichyl phosphate + GDP-alpha-D-mannose <-> GDP(2-) + a dolichyl β-D-mannosyl phosphate  (intracellular)
   Genes: MetaCyc_CHRO_50175_MONOMER

138. MNXR22701_i, EC 2.4.1.261
   H(+) + a (mannosyl)9-(N-acetylglucosaminyl)2-diphosphodolichol + a dolichyl phosphate <-> a (mannosyl)8-(N-acetylglucosaminyl)2-diphosphodolichol + a dolichyl β-D-mannosyl phosphate  (intracellular)

139. MNXR22700_i, EC 2.4.1.260
   H(+) + a (mannosyl)8-(N-acetylglucosaminyl)2-diphosphodolichol + a dolichyl phosphate <-> a (mannosyl)7-(N-acetylglucosaminyl)2-diphosphodolichol + a dolichyl β-D-mannosyl phosphate  (intracellular)

140. MNXR22699_i, EC 2.4.1.259
   H(+) + a (mannosyl)7-(N-acetylglucosaminyl)2-diphosphodolichol + a dolichyl phosphate <-> a (mannosyl)6-(N-acetylglucosaminyl)2-diphosphodolichol + a dolichyl β-D-mannosyl phosphate  (intracellular)

141. MNXR61530_i, EC 2.4.1.142
   H(+) + a mannosyl-(N-acetylglucosaminyl)2-diphosphodolichol + GDP(2-) <-> H(+) + an (N-acetylglucosaminyl)2-diphosphodolichol + GDP-alpha-D-mannose  (intracellular)

142. MNXR61529_i, EC 2.4.1.141
   H(+) + an (N-acetylglucosaminyl)2-diphosphodolichol + UDP <-> an N-acetylglucosaminyl-diphosphodolichol + UDP-N-acetyl-alpha-D-glucosamine(2-)  (intracellular)

143. MNXR19592_i, EC 2.7.8.15
   an N-acetylglucosaminyl-diphosphodolichol + UMP(2-) <-> a dolichyl phosphate + UDP-N-acetyl-alpha-D-glucosamine(2-)  (intracellular)
   Genes: MetaCyc_CHRO_50156_MONOMER

144. MNXR61521_i, EC 2.4.1.117
   UDP + a dolichyl β-D-glucosyl phosphate <-> a dolichyl phosphate + UDP-D-glucose(2-)  (intracellular)
   Genes: MetaCyc_CHRO_50118_MONOMER

145. MNXR37666_i, EC 2.4.1.256
   H(+) + a dolichyl phosphate + dolichyl diphosphooligosaccharide <-> a (glucosyl)2(mannosyl)9-(N-acetylglucosaminyl)2-diphosphodolichol + a dolichyl β-D-glucosyl phosphate  (intracellular)

146. MNXR22703_i, EC 2.4.1.265
   H(+) + a (glucosyl)2(mannosyl)9-(N-acetylglucosaminyl)2-diphosphodolichol + a dolichyl phosphate <-> a glucosyl-(mannosyl)9-(N-acetylglucosaminyl)2-diphosphodolichol + a dolichyl β-D-glucosyl phosphate  (intracellular)
   Genes: MetaCyc_CHRO_40356_MONOMER

147. MNXR22702_i, EC 2.4.1.267
   H(+) + a glucosyl-(mannosyl)9-(N-acetylglucosaminyl)2-diphosphodolichol + a dolichyl phosphate <-> a (mannosyl)9-(N-acetylglucosaminyl)2-diphosphodolichol + a dolichyl β-D-glucosyl phosphate  (intracellular)
   Genes: MetaCyc_CHRO_40356_MONOMER

148. MNXR5195_i, EC 5.1.3.7
   UDP-N-acetyl-alpha-D-glucosamine(2-) <-> UDP-N-acetyl-D-galactosamine  (intracellular)
   Genes: MetaCyc_CHRO_40292_MONOMER

149. UDP-N-acetyl-D-glucosamine:1D-myo-inositol 3-phosphate alpha-D-glycosyltransferase (MNXR61204_i), EC 2.4.1.250
   H(+) + UDP + 1D-myo-inositol 2-acetamido-2-deoxy-alpha-D-glucopyranoside 3-phosphate(2-) <-> UDP-N-acetyl-alpha-D-glucosamine(2-) + 1D-myo-inositol 3-phosphate(2-)  (intracellular)
   Genes: MetaCyc_CHRO_40340_MONOMER or MetaCyc_CHRO_60231_MONOMER or MetaCyc_CHRO_70211_MONOMER
   KEGG R09634

150. CYTOSOL-AMINOPEPTIDASE-RXN
   H2O + AMINOACYL-PEPTIDE <-> a peptide  (intracellular)
   Genes: MetaCyc_CHRO_50116_MONOMER

151. MNXR61856_i, EC 3.4.19.1
   2 H(+) + an N-acylated amino acid + a peptide <-> an N-acylated peptide + H2O  (intracellular)
   Genes: MetaCyc_CHRO_50405_MONOMER

152. Choline sulfate sulfohydrolase (MNXR1156_i), EC 3.1.6.6
   H(+) + sulfate + choline <-> choline sulfate + H2O  (intracellular)
   KEGG R01028

153. Glycerophosphodiester glycerophosphohydrolase (MNXR59196_i), EC 3.1.4.46
   H2O + glycerol 1-phosphodiester <-> H(+) + sn-glycerol 3-phosphate(2-) + a primary alcohol  (intracellular)
   Genes: MetaCyc_CHRO_40291_MONOMER
   KEGG R00857

154. Carboxylic-ester hydrolase (MNXR59173_i), EC 3.1.1.1
   H(+) + fatty acid anion + a primary alcohol <-> carboxylic ester + H2O  (intracellular)
   Genes: MetaCyc_CHRO_10371_MONOMER
   KEGG R00630

155. GLYCEROL-3-P-ACYLTRANSFER-RXN
   sn-glycerol 3-phosphate(2-) + acyl-[acyl-carrier protein] <-> 1-acyl-sn-glycerol 3-phosphate + holo-[acyl-carrier protein]  (intracellular)
   Genes: MetaCyc_CHRO_60161_MONOMER

156. acyl-ACP:1-acyl-sn-glycerol-3-phosphate 2-O-acyltransferase (MNXR61131_i), EC 2.3.1.51
   a 1,2-diacylglycerol-3-phosphate + holo-[acyl-carrier protein] <-> 1-acyl-sn-glycerol 3-phosphate + acyl-[acyl-carrier protein]  (intracellular)
   KEGG R09381

157. MNXR37224_i, EC 2.3.1.-
   (KDO)2-(palmitoleoyl)-lipid IVA + holo-[acyl-carrier protein] <-> a palmitoleoyl-[acp] + (KDO)2-lipid IVA  (intracellular)

158. MNXR37202_i, EC 2.3.1.-
   (KDO)2-(palmitoleoyl-myristoyl)-lipid A + holo-[acyl-carrier protein] <-> a myristoyl-[acp] + (KDO)2-(palmitoleoyl)-lipid IVA  (intracellular)

159. MNXR37201_i, EC 2.3.1.-
   holo-[acyl-carrier protein] + Kdo2-lipid A(6-) <-> (KDO)2-(lauroyl)-lipid IVA + a myristoyl-[acp]  (intracellular)

160. MNXR56429_i, EC 3.1.3.3
   H(+) + serine zwitterion + phosphate <-> H(+) + O-phosphonatooxyserine(2-) + H2O  (intracellular)

161. UMPKI-RXN
   ATP + UMP(2-) <-> ADP + UDP  (intracellular)

162. MNXR20373_i, EC 2.7.1.6
   H(+) + alpha-D-galactose 1-phosphate(2-) + ADP <-> ATP + alpha-D-galactose  (intracellular)

163. MALDEXPHOSPHORYL-RXN
   maltodextrin: + phosphate <-> alpha-D-glucose 1-phosphate(2-) + alpha-maltotetraose  (intracellular)
   Genes: MetaCyc_CHRO_60284_MONOMER

164. MNXR37145_i, EC 2.4.1.1
   alpha-maltotetraose + alpha-D-glucose 1-phosphate(2-) <-> glycogen + phosphate  (intracellular)
   Genes: MetaCyc_CHRO_60284_MONOMER

165. MNXR61973_i, EC 2.4.1.1
   limit dextrin + alpha-D-glucose 1-phosphate(2-) <-> glycogen + phosphate  (intracellular)
   Genes: MetaCyc_CHRO_60284_MONOMER

166. MNXR61970_i, EC 2.4.1.18
   alpha-D-glucose <-> glycogen  (intracellular)
   Genes: MetaCyc_CHRO_60381_MONOMER or MetaCyc_CHRO_60429_MONOMER

167. MNXR39730_i, EC 2.4.1.25
   beta-D-glucose + alpha-maltotetraose <-> alpha-maltotriose + beta-maltose  (intracellular)

168. MNXR62019_i
   beta-D-glucose + alpha-maltotriose <-> alpha-maltotetraose + H2O  (intracellular)
   Genes: MetaCyc_CHRO_50082_MONOMER

169. MNXR61989_i
   linear maltodextrin <-> alpha-maltotetraose  (intracellular)

170. MNXR61539_i, EC 2.4.1.87
   H(+) + α-D-galactosyl-(1,3)-β-D-galactosyl-(1,4)-N-acetyl-D-glucosaminyl-[glycoprotein] + UDP <-> β-D-galactosyl-1,4-N-acetyl-β-D-glucosaminyl-[glycoprotein] + UDP-alpha-D-galactose  (intracellular)
   Genes: MetaCyc_CHRO_60182_MONOMER

171. MNXR63185_i, EC 2.3.1.158
   a triacylglycerol + 1-acylglycerophosphocholine <-> a 1,2-diacyl-sn-glycero-3-phosphocholine + 1,2-diacyl-sn-glycerol  (intracellular)

172. 2.7.8.2-RXN (_2.7.8.2-RXN)
   1,2-diacyl-sn-glycerol + CDP-choline(1-) <-> a 1,2-diacyl-sn-glycero-3-phosphocholine + CMP  (intracellular)
   Genes: MetaCyc_CHRO_40314_MONOMER

173. Tetradecanoyl-CoA:glycylpeptide N-tetradecanoyltransferase (MNXR2711_i), EC 2.3.1.97
   CoA + N-tetradecanoylglycylpeptide <-> myristoyl-CoA(4-) + glycylpeptide  (intracellular)
   Genes: MetaCyc_CHRO_30047_MONOMER
   KEGG R03992

174. RXN-6301
   5-methyltetrahydrofolate(2-) + homocysteine zwitterion <-> (6S)-5,6,7,8-tetrahydrofolate + L-methionine zwitterion  (intracellular)
   Genes: MetaCyc_CHRO_80307_MONOMER

175. PHOSGLUCOSAMINEMUT-RXN
   2-ammonio-2-deoxy-D-glucopyranose 6-phosphate(1-) <-> alpha-D-glucosamine 1-phosphate(1-)  (intracellular)

176. BIOMASS_REACTION
   glycine + L-tyrosine zwitterion + L-aspartate(1-) + L-lysinium(1+) + L-threonine zwitterion + L-isoleucine zwitterion + L-leucine zwitterion + L-valine zwitterion + L-argininium(1+) + L-asparagine zwitterion + glutamate(1-) + L-glutamine zwitterion + L-proline + L-histidine zwitterion + L-alanine zwitterion + L-serine + L-cysteine zwitterion + L-methionine zwitterion + L-phenylalanine + L-tryptophan zwitterion + AMP + GMP(3-) + CMP + UMP(2-) + dAMP + dGMP(2-) + dCMP(2-) + dTMP + glycogen + ATP -> ADP + phosphate + biomass  (biomass)

177. MNXR37110_i, EC 6.3.2.17
   ATP + an N10-formyl-tetrahydrofolate + L-glutamate <-> ADP + an N10-formyl-tetrahydrofolate + phosphate  (intracellular)

178. MNXR37108_i, EC 6.3.2.17
   a tetrahydrofolate-glutamate + ATP + L-glutamate <-> a tetrahydrofolate-glutamate + ADP + phosphate  (intracellular)

179. MNXR62020_i, EC 3.2.1.20
   H2O + alpha-D-glucose <-> alpha-D-glucose + alpha-D-glucose  (intracellular)
   Genes: MetaCyc_CHRO_50082_MONOMER

180. MNXR61869_i, EC 3.2.1.1
   H2O + alpha-D-glucose <-> alpha-maltopentaose + alpha-D-glucose  (intracellular)

181. MNXR61972_i, EC 2.4.1.21
   ADP + alpha-D-glucose <-> ADP-D-glucose + alpha-D-glucose  (intracellular)
   Genes: MetaCyc_CHRO_50057_MONOMER

182. Phosphoprotein phosphohydrolase (MNXR59120_i), EC 3.1.3.16
   H2O + a phosphoprotein <-> protein polypeptide chain + phosphate  (intracellular)
   Genes: MetaCyc_CHRO_20178_MONOMER or MetaCyc_CHRO_30038_MONOMER or MetaCyc_CHRO_10159_MONOMER or MetaCyc_CHRO_20310_MONOMER or MetaCyc_CHRO_70393_MONOMER or MetaCyc_CHRO_60481_MONOMER
   KEGG R00164

183. ATP:protein phosphotransferase (MNXR59119_i), EC 2.7.1.13, 2.7.11.1, 2.7.11.10, 2.7.11.11, 2.7.11.12, 2.7.11.13, 2.7.11.17, 2.7.11.21, 2.7.11.22, 2.7.11.24, 2.7.11.25, 2.7.11.30, 2.7.11.8, 2.7.11.9, 2.7.12.1, 2.7.12.2
   ATP + protein polypeptide chain <-> a phosphoprotein + ADP  (intracellular)
   Genes: MetaCyc_CHRO_60393_MONOMER or MetaCyc_CHRO_70074_MONOMER or MetaCyc_CHRO_20175_MONOMER or MetaCyc_CHRO_60584_MONOMER or MetaCyc_CHRO_60083_MONOMER or MetaCyc_CHRO_30219_MONOMER or MetaCyc_CHRO_80584_MONOMER or MetaCyc_CHRO_10329_MONOMER or MetaCyc_CHRO_70144_MONOMER or MetaCyc_CHRO_20204_MONOMER or MetaCyc_CHRO_10319_MONOMER or MetaCyc_CHRO_10109_MONOMER or MetaCyc_CHRO_80284_MONOMER or MetaCyc_CHRO_80285_MONOMER or MetaCyc_CHRO_20335_MONOMER or MetaCyc_CHRO_10051_MONOMER or MetaCyc_CHRO_70382_MONOMER
   KEGG R00162